MapMan bin: Protein modification > cysteine disulfide formation > apoplast > atypical quiescin sulfhydryl oxidase (QSOX)
Species: Carica papaya
Database: MapMan bin assignment (PLAZA 5.0)
Identifier: 18.12.4.1
Parent bin: Protein modification > cysteine disulfide formation > apoplast

Genes assigned to this bin (1):
- Cpa.g.sc65.109
